L-tryptophan biosynthesis in Corynebacterium glyciniphilum AJ 3170

Class: Amino-acid biosynthesis. Proteins placed by automatic annotation (unreviewed entries).

Sub-pathway: L-tryptophan from chorismate
Step 2 of 5: anthranilate phosphoribosyltransferase (EC 2.4.2.18). Genes: trpD (CGLY_09870, X5DSY6)
  N-(5-phospho-beta-D-ribosyl)anthranilate + diphosphate = 5-phospho-alpha-D-ribose 1-diphosphate + anthranilate [RHEA:11768]
Step 4 of 5: indole-3-glycerol-phosphate synthase (EC 4.1.1.48). Genes: trpC (CGLY_09480, X5ECM9)
  1-(2-carboxyphenylamino)-1-deoxy-D-ribulose 5-phosphate + H(+) = (1S,2R)-1-C-(indol-3-yl)glycerol 3-phosphate + CO2 + H2O [RHEA:23476]
Step 5 of 5: tryptophan synthase (EC 4.2.1.20). Genes: trpA (CGLY_09470, X5DSS9), trpB (CGLY_09475, X5EAC5)
  (1S,2R)-1-C-(indol-3-yl)glycerol 3-phosphate + L-serine = D-glyceraldehyde 3-phosphate + L-tryptophan + H2O [RHEA:10532]
